Coenzyme F0 biosynthesis in Calderihabitans maritimus

Class: Cofactor biosynthesis. Proteins placed by automatic annotation (unreviewed entries).

Member: 5-amino-6-(D-ribitylamino)uracil--L-tyrosine 4-hydroxyphenyl transferase (EC 2.5.1.147). Genes: mqnE (KKC1_08900, A0A1Z5HQC7)
  5-amino-6-(D-ribitylamino)uracil + L-tyrosine + S-adenosyl-L-methionine = 5-amino-5-(4-hydroxybenzyl)-6-(D-ribitylimino)-5,6-dihydrouracil + 2-iminoacetate + 5'-deoxyadenosine + L-methionine + H(+) [RHEA:55200]
